Organism: Paraburkholderia megapolitana. Proteins placed by automatic annotation (unreviewed entries).

Sub-pathway: phosphatidylglycerol from CDP-diacylglycerol
Step 2 of 2: phosphatidylglycerophosphatase (EC 3.1.3.27). Genes: SAMN05192543_102320 (A0A1I3G5A0)
  a 1,2-diacyl-sn-glycero-3-phospho-(1'-sn-glycero-3'-phosphate) + H2O = a 1,2-diacyl-sn-glycero-3-phospho-(1'-sn-glycerol) + phosphate [RHEA:33751]

Pathway: phosphatidylglycerol biosynthesis (phospholipid metabolism) in Paraburkholderia megapolitana.
